DNA replication in Geotrichum candidum

Class: Genetic information processing. Proteins placed by automatic annotation (unreviewed entries).

Member: ribonucleoside-diphosphate reductase (EC 1.17.4.1). Genes: BN980_GECA05s03651g (A0A0J9X8M7), BN980_GECA09s00769g (A0A0J9XCE0), BN980_GECA14s01319g (A0A0J9XFZ3)
  a 2'-deoxyribonucleoside 5'-diphosphate + [thioredoxin]-disulfide + H2O = a ribonucleoside 5'-diphosphate + [thioredoxin]-dithiol [RHEA:23252]
